Organism: Homo sapiens
Evidence: text mining, prediction, high-throughput screens or automatic expansion of pathway diagrams; not curated as such by hand

Text-mined or predicted regulation:
- [this gene product] ([this gene product]) induces transcription of [this gene product] [ExTRI; PMID 20363751, 21148752, 21546906]
- FOS (Protein c-Fos) induces transcription of [this gene product] [GEREDB; PMID 16061485]
- JUN (Transcription factor Jun) induces transcription of [this gene product] [GEREDB; PMID 16061485]
- MEF2A (Myocyte-specific enhancer factor 2A) induces transcription of [this gene product] [ExTRI; PMID 20363751]
- SOX11 (Transcription factor SOX-11) represses transcription of [this gene product] [GEREDB; PMID 19808959]
- ZNF91 (Zinc finger protein 91) induces transcription of [this gene product] [ExTRI; PMID 9795221]
- Transcription factors without a cited paper, each regulates transcription of [this gene product]: BCL11A, CTCFL, CXXC4, HMGN3, HOXA9, IRF2, LEF1, MEIS2, NANOG, PCGF2, POU5F1, RELB, SETDB1, SMAD4, SOX2, TCF3, TFDP1, THAP1 [ReMap, DoRothEA confidence D]; CEBPA, CTCF, E2F4, FOXA1, FOXP1, GATA3, PRDM14, SPI1, STAT1 [PAZAR, DoRothEA confidence D]; EGR1 [JASPAR, PAZAR, DoRothEA confidence C]; ESR1 [ARACNe-GTEx, PAZAR, DoRothEA confidence D]

Target: PLAGL1
Identifier: Q9UM63
Protein name: Zinc finger protein PLAGL1